Xanthomonas citri pv. fuscans FH61
==================================

Carbohydrate-active enzymes of this genome, by CAZy family (locus or protein name [GenBank protein]).
Taxonomy ID: 366649
Lineage: cellular organisms; Bacteria; Pseudomonadati; Pseudomonadota; Gammaproteobacteria; Lysobacterales; Lysobacteraceae; Xanthomonas; Xanthomonas citri group; Xanthomonas citri
Glycoside Hydrolases (GH) in 95 proteins; GlycosylTransferases (GT) in 50 proteins; Polysaccharide Lyases (PL) in 3 proteins; Carbohydrate Esterases (CE) in 6 proteins; Carbohydrate-Binding Modules (CBM) in 15 proteins

GH1
  DGN07_19670 [QWN13448.1]
GH2
  DGN07_06975 [QWN11353.1]
  DGN07_03755 [QWN10817.1]
  DGN07_22310 [QWN13869.1]
  DGN07_16155 [QWN12868.1]
GH3
  DGN07_07120 [QWN11380.1]
  DGN07_09610 [QWN11789.1]
  DGN07_16160 [QWN12869.1]
  DGN07_20335 [QWN13559.1]
  DGN07_07805 [QWN14134.1]
  DGN07_22215 [QWN13855.1]
GH4
  DGN07_16190 [QWN12872.1]
GH5
  DGN07_00160 [QWN10247.1]
  DGN07_00175 [QWN10249.1]
  DGN07_01770 [QWN10501.1]
  DGN07_00165 [QWN10248.1]
GH5+CBM2
  DGN07_03265 [QWN10734.1]
GH5+CBM63
  DGN07_03175 [QWN10723.1]
GH6
  DGN07_03180 [QWN10724.1]
GH8
  DGN07_18455 [QWN13248.1]
GH9
  DGN07_13830 [QWN12481.1]
GH10
  DGN07_22330 [QWN13872.1]
  DGN07_22305 [QWN13868.1]
GH12
  DGN07_18410 [QWN13239.1]
GH13
  DGN07_00540 (TreS) [QWN10303.1]
  DGN07_04225 [QWN10897.1]
  DGN07_02235 (TreY) [QWN10578.1]
  DGN07_00545 [QWN10304.1]
  DGN07_18330 [QWN13227.1]
  DGN07_14385 [QWN12565.1]
  DGN07_14310 [QWN12557.1]
GH15
  DGN07_06210 [QWN11225.1]
  DGN07_21360 [QWN13720.1]
  DGN07_16850 [QWN12983.1]
GH16
  DGN07_06825 [QWN11327.1]
GH18
  DGN07_16145 [QWN12867.1]
GH19
  DGN07_11885 [QWN12161.1]
GH23
  DGN07_13395 [QWN12412.1]
  DGN07_18705 [QWN14298.1]
  DGN07_23765 [QWN14462.1]
GH23+CBM50
  DGN07_05635 [QWN11131.1]
  DGN07_11430 [QWN12083.1]
GH28
  DGN07_03515 [QWN10775.1]
  DGN07_13060 [QWN12358.1]
GH29
  DGN07_06965 [QWN11351.1]
  DGN07_16140 [QWN12866.1]
GH30
  DGN07_06200 [QWN11223.1]
GH31
  DGN07_09470 [QWN14172.1]
GH33
  DGN07_16230 [QWN12880.1]
GH35
  DGN07_16205 [QWN12875.1]
  DGN07_13960 [QWN12498.1]
  DGN07_09465 [QWN14171.1]
GH37
  DGN07_03210 (TreA) [QWN10728.1]
GH39
  DGN07_21230 [QWN13699.1]
GH43
  DGN07_22350 [QWN13876.1]
  DGN07_13915 [QWN12492.1]
GH43+CBM91
  DGN07_00490 [QWN10294.1]
  DGN07_22210 [QWN14357.1]
GH51
  DGN07_06830 [QWN11328.1]
GH53
  DGN07_06980 [QWN11354.1]
  DGN07_02995 [QWN10698.1]
GH67
  DGN07_22195 [QWN13852.1]
GH73
  DGN07_10750 (FlgJ) [QWN11973.1]
GH74
  DGN07_09455 [QWN11769.1]
GH77
  DGN07_02230 [QWN10577.1]
GH84
  DGN07_20645 [QWN13607.1]
GH92
  DGN07_06225 [QWN11227.1]
  DGN07_23140 [QWN13993.1]
  DGN07_16200 [QWN12874.1]
GH94
  DGN07_21990 [QWN13820.1]
GH95
  DGN07_09475 [QWN11770.1]
  DGN07_12915 [QWN12330.1]
GH98+CBM35
  DGN07_04340 [QWN10917.1]
GH103
  DGN07_03520 (MltB) [QWN10776.1]
  DGN07_23460 [QWN14411.1]
  DGN07_22535 [QWN13901.1]
GH108
  DGN07_08570 [QWN11629.1]
GH113
  DGN07_18490 [QWN13253.1]
GH115
  DGN07_21985 [QWN13819.1]
GH121
  DGN07_13920 [QWN14231.1]
GH125
  DGN07_16195 [QWN12873.1]
GH144
  DGN07_12695 [QWN12294.1]
GH146
  DGN07_13900 [QWN12490.1]
GH158
  DGN07_04190 [QWN10890.1]
GH186
  DGN07_22470 [QWN14361.1]
GHnc
  DGN07_02155 [QWN10566.1]
  DGN07_19095 [QWN13354.1]
  DGN07_11845 [QWN12153.1]
  DGN07_05920 (MltG) [QWN11180.1]
  DGN07_03525 [QWN10777.1]
GT1
  DGN07_20600 [QWN13601.1]
  DGN07_14160 [QWN12531.1]
GT2
  DGN07_09050 [QWN11701.1]
  DGN07_09810 (PgaC) [QWN11822.1]
  DGN07_05855 [QWN11168.1]
  DGN07_03300 [QWN10738.1]
  DGN07_18500 [QWN13255.1]
  DGN07_12030 [QWN12183.1]
  DGN07_18850 [QWN13313.1]
  DGN07_18465 [QWN13249.1]
  DGN07_19980 [QWN13500.1]
  DGN07_15980 [QWN12840.1]
  DGN07_18510 [QWN13256.1]
  DGN07_20540 [QWN13592.1]
  DGN07_14170 [QWN12533.1]
  DGN07_21390 [QWN13726.1]
  DGN07_19515 [QWN14311.1]
GT2+GT2
  DGN07_10620 [QWN11948.1]
GT2+GTnc
  DGN07_16330 [QWN12900.1]
GT4
  DGN07_09085 [QWN11708.1]
  DGN07_09080 [QWN11707.1]
  DGN07_05505 [QWN11115.1]
  DGN07_14225 [QWN12542.1]
  DGN07_19660 [QWN13446.1]
  DGN07_18195 [QWN13201.1]
GT4+GT4
  DGN07_18885 [QWN13319.1]
  DGN07_18905 [QWN13322.1]
GT5
  DGN07_02215 [QWN10574.1]
GT9
  DGN07_05675 [QWN11138.1]
GT19
  DGN07_07610 [QWN11465.1]
GT20
  DGN07_16855 (OtsA) [QWN12984.1]
GT26
  DGN07_14200 [QWN14235.1]
GT28
  DGN07_04125 (MurG) [QWN10877.1]
GT30
  DGN07_18180 [QWN13198.1]
GT32
  DGN07_13805 [QWN12478.1]
GT41
  DGN07_05010 [QWN11031.1]
GT51
  DGN07_06010 (PbpC) [QWN11194.1]
  DGN07_15985 [QWN12841.1]
  DGN07_16325 (MrcB) [QWN12899.1]
  DGN07_17730 [QWN13121.1]
GT70
  DGN07_14210 [QWN12539.1]
GT94
  DGN07_14220 [QWN12541.1]
GT119
  DGN07_04120 (FtsW) [QWN10876.1]
  DGN07_03510 [QWN10774.1]
GT121
  DGN07_19985 [QWN13501.1]
  DGN07_18190 [QWN13200.1]
GTnc
  DGN07_03885 [QWN10837.1]
  DGN07_18540 [QWN13261.1]
  DGN07_18865 [QWN13316.1]
PL1
  DGN07_13050 [QWN12357.1]
PL4
  DGN07_18405 [QWN13238.1]
PL9
  DGN07_23670 [QWN14437.1]
CE4
  DGN07_01515 (PuuE) [QWN10460.1]
CE9
  DGN07_03790 (NagA) [QWN10822.1]
CE11
  DGN07_04155 [QWN10883.1]
CE12
  DGN07_00455 [QWN10289.1]
CE20
  DGN07_22200 [QWN13853.1]
  DGN07_09460 [QWN14170.1]
CBM48+GH13
  DGN07_02225 (TreZ) [QWN10576.1]
  DGN07_02245 (GlgX) [QWN10580.1]
  DGN07_00535 [QWN10302.1]
  DGN07_02220 [QWN10575.1]
  DGN07_17020 (GlgX) [QWN13010.1]
CBM50
  DGN07_20190 [QWN13537.1]
  DGN07_20010 [QWN13506.1]
  DGN07_09235 [QWN14166.1]